A KEGG organism pathway
Organism: Bombus fervidus (golden northern bumble bee)
Genes are placed on KEGG's reference pathway by orthology. The organism may not use every step.
Only part of this genome's gene assignments is listed here.

Reactions:
  Malonyl-[acp] methyl ester => 3-Ketoglutaryl-[acp] methyl ester. Malonyl-[acp] methyl ester + Malonyl-[acyl-carrier protein] <=> 3-Ketoglutaryl-[acp] methyl ester + CO2 + Acyl-carrier protein (R10115, EC 2.3.1.179). Catalysed by 3-oxoacyl-[acyl-carrier-protein] synthase II: LOC139985685 (139985685).
  Glutaryl-[acp] methyl ester => 3-Ketopimeloyl-[acp] methyl ester. Glutaryl-[acp] methyl ester + Malonyl-[acyl-carrier protein] <=> 3-Ketopimeloyl-[acp] methyl ester + CO2 + Acyl-carrier protein (R10119, EC 2.3.1.179). Catalysed by 3-oxoacyl-[acyl-carrier-protein] synthase II: LOC139985685.

The pathway described above: Biotin metabolism - Bombus fervidus (golden northern bumble bee)
KEGG pathway bfer00780
Class: Metabolism > Metabolism of cofactors and vitamins

Biotin (vitamin H or vitamin B7) is the essential cofactor of biotin-dependent carboxylases, such as pyruvate carboxylase and acetyl-CoA carboxylase. Mammals cannot synthesize biotin, while in bacteria, fungi, and plants it is synthesized from pimelate thioester through different pathways. In E. coli and many organisms, pimelate thioester is derived from malonyl-ACP. The pathway starts with the methylation to malonyl-ACP methyl ester, followed by the fatty acid chain elongation cycle to form pimeloyl-ACP methyl ester, which is then demethylated to form pimeloyl-ACP. Pimeloyl-ACP is converted to biotin through the final four steps in the biotin bicyclic ring assembly, which are conserved among biotin-producing organisms. In B. subtilis, biotin is derived from pimeloyl-ACP formed by oxidative cleavage of long-chain acyl-ACPs. Some bacteria synthesize biotin from pimeloyl-CoA derived from pimelate. Biotin is covalently attached to biotin-dependent carboxylase by biotin protein ligase, also known as holocarboxylase synthase in mammals, to form an active holocarboxylase. After degradation of the biotinylated carboxylase into biocytin, it is further degraded by biotinidase to release free biotin, which is recycled in holocarboxylase synthesis. Biotin is catabolized by beta-oxidation of the valeric acid side chain or oxidation of sulfur in the heterocyclic ring.
